Solute transport > primary active transport > V-type ATPase complex > peripheral V1 subcomplex > subunit F
Aquilegia oxysepala, MapMan bin assignment (PLAZA 5.0)

Identifier: 24.1.1.2.6
Parent bin: Solute transport > primary active transport > V-type ATPase complex > peripheral V1 subcomplex

Genes assigned to this bin (2):
- Aqoxy5G00367
- Aqoxy6G02470
